Path2Models BMID000000140479: Phenylalanine, tyrosine and tryptophan biosynthesis
Organism: Pyrobaculum calidifontis (strain JCM 11548 / VA1)
29 reactions and 44 genes.
The model assigns no subsystems; reactions are grouped by the KEGG pathway of their KEGG reaction, so a group may be only a fragment of its pathway. Arrows are two-way because the pipeline did not curate directions.

- H2O + D-glyceraldehyde 3-phosphate + L-tryptophan zwitterion <=> L-serine + (1S,2R)-1-C-(indol-3-yl)glycerol 3-phosphate(2-) in the intracellular. L-serine hydro-lyase [adding 1-C-(indol-3-yl)glycerol 3-phosphate; L-tryptophan and glyceraldehyde-3-phosphate-forming] (EC 4.2.1.20), encoded by PCAL_RS06390 [Pcal_1206] or trpA [Pcal_1211] or PCAL_RS10690 [Pcal_2020] or MetaCyc_GIX2_1236_MONOMER or MetaCyc_GIX2_1241_MONOMER or MetaCyc_GIX2_2068_MONOMER.
- indole + D-glyceraldehyde 3-phosphate <=> (1S,2R)-1-C-(indol-3-yl)glycerol 3-phosphate(2-) in the intracellular. (1S,2R)-1-C-(indol-3-yl)glycerol 3-phosphate D-glyceraldehyde-3-phosphate-lyase (EC 4.1.2.8, 4.2.1.20), encoded by trpA [Pcal_1211] or MetaCyc_GIX2_1236_MONOMER or MetaCyc_GIX2_1241_MONOMER or MetaCyc_GIX2_2068_MONOMER.
- H(+) + 1-(2-carboxylatophenylamino)-1-deoxy-D-ribulose 5-phosphate(3-) <=> CO(2) + H2O + (1S,2R)-1-C-(indol-3-yl)glycerol 3-phosphate(2-) in the intracellular. 1-(2-Carboxyphenylamino)-1-deoxy-D-ribulose-5-phosphate carboxy-lyase(cyclizing) (EC 4.1.1.48), encoded by PCAL_RS06425 [Pcal_1213] or MetaCyc_GIX2_1243_MONOMER.
- H(+) + prephenate <=> CO(2) + H2O + keto-phenylpyruvate in the intracellular. prephenate hydro-lyase (decarboxylating; phenylpyruvate-forming) (EC 1.3.1.12, 4.2.1.51, 4.2.1.91), encoded by PCAL_RS00400 [Pcal_0075] or MetaCyc_GIX2_77_MONOMER.
- H(+) + L-arogenate(1-) <=> CO(2) + H2O + L-phenylalanine in the intracellular. L-arogenate hydro-lyase (decarboxylating; L-phenylalanine-forming) (EC 4.2.1.51, 4.2.1.91), encoded by PCAL_RS00400 [Pcal_0075].
- prephenate + NAD(+) <=> NADH(2-) + CO(2) + 3-(4-hydroxyphenyl)pyruvate in the intracellular. Prephenate:NAD+ oxidoreductase(decarboxylating) (EC 1.3.1.12, 1.3.1.43, 1.3.1.52), encoded by PCAL_RS04735 [Pcal_0890] or MetaCyc_GIX2_910_MONOMER.
- 2-oxoglutarate + L-tyrosine zwitterion <=> 3-(4-hydroxyphenyl)pyruvate + L-glutamate in the intracellular. L-tyrosine:2-oxoglutarate aminotransferase (EC 2.6.1.1, 2.6.1.5, 2.6.1.57, 2.6.1.9), encoded by PCAL_RS04855 [Pcal_0914] or PCAL_RS05115 [Pcal_0962] or PCAL_RS00475 [Pcal_0089] or PCAL_RS00695 [Pcal_0133] or PCAL_RS08135 [Pcal_1536] or MetaCyc_GIX2_1695_MONOMER.
- CO(2) + 3-(4-hydroxyphenyl)pyruvate + NADPH <=> NADP(+) + prephenate in the intracellular. Prephenate:NADP+ oxidoreductase(decarboxylating) (EC 1.3.1.13, 1.3.1.43), encoded by PCAL_RS04735 [Pcal_0890] or MetaCyc_GIX2_910_MONOMER.
- H(+) + NADPH + 3-Dehydroshikimate <=> NADP(+) + shikimate in the intracellular. Shikimate:NADP+ 3-oxidoreductase (EC 1.1.1.25, 1.1.1.282), encoded by aroE [Pcal_0880] or MetaCyc_GIX2_900_MONOMER.
- H(+) + 3-phosphoshikimate + ADP <=> ATP + shikimate in the intracellular. ATP:shikimate 3-phosphotransferase (EC 2.7.1.71), encoded by PCAL_RS04860 [Pcal_0915] or MetaCyc_GIX2_935_MONOMER.
- 3-Dehydroshikimate + pyrroloquinoline quinol(3-) <=> pyrroloquinoline quinone + shikimate in the intracellular. Shikimate:pyrroloquinoline-quinone 3-oxidoreductase (EC 1.1.5.8, 1.1.99.25), encoded by aroE [Pcal_0880].
- H(+) + NADH(2-) + 3-Dehydroshikimate <=> shikimate + NAD(+) in the intracellular. shikimate:NAD+ 3-oxidoreductase (EC 1.1.1.-, 1.1.1.25, 1.1.1.282), encoded by aroE [Pcal_0880].
- H2O + NAD(+) + L-phenylalanine <=> H(+) + NADH(2-) + NH4(+) + keto-phenylpyruvate in the intracellular. L-phenylalanine:NAD+ oxidoreductase (deaminating) (EC 1.4.1.20, 1.4.1.9), encoded by PCAL_RS00475 [Pcal_0089] or PCAL_RS00695 [Pcal_0133] or PCAL_RS04855 [Pcal_0914] or PCAL_RS05115 [Pcal_0962] or PCAL_RS08135 [Pcal_1536].
- H(+) + anthranilate + H2O + pyruvate <=> NH4(+) + chorismate(2-) in the intracellular. chorismate pyruvate-lyase (amino-accepting; anthranilate-forming) (EC 4.1.3.27), encoded by PCAL_RS04845 [Pcal_0912] or PCAL_RS06405 [Pcal_1209] or PCAL_RS06410 [Pcal_1210].
- chorismate(2-) + phosphate <=> 5-O-(1-carboxylatovinyl)-3-phosphonatoshikimate in the intracellular. 5-O-(1-Carboxyvinyl)-3-phosphoshikimate phosphate-lyase (chorismate-forming) (EC 4.2.3.5), encoded by aroC [Pcal_0879] or MetaCyc_GIX2_899_MONOMER.
- 3-phosphoshikimate + phosphoenolpyruvate <=> 5-O-(1-carboxylatovinyl)-3-phosphonatoshikimate + phosphate in the intracellular. Phosphoenolpyruvate:3-phosphoshikimate 5-O-(1-carboxyvinyl)-transferase (EC 2.5.1.19), encoded by PCAL_RS04765 [Pcal_0896] or MetaCyc_GIX2_916_MONOMER.
- H(+) + anthranilate + pyruvate + L-glutamate <=> chorismate(2-) + L-glutamine zwitterion in the intracellular. Chorismate pyruvate-lyase (amino-accepting) (EC 4.1.3.27), encoded by PCAL_RS04845 [Pcal_0912] or PCAL_RS06405 [Pcal_1209] or PCAL_RS06410 [Pcal_1210] or MetaCyc_GIX2_932_MONOMER or MetaCyc_GIX2_1239_MONOMER or MetaCyc_GIX2_1240_MONOMER.
- chorismate(2-) <=> prephenate in the intracellular. Chorismate pyruvatemutase (EC 5.4.99.5), encoded by MetaCyc_GIX2_911_MONOMER.
- H2O + dioxygen + L-phenylalanine <=> NH4(+) + keto-phenylpyruvate + hydrogen peroxide in the intracellular. L-Phenylalanine:oxygen oxidoreductase (deaminating) (EC 1.4.3.2), encoded by PCAL_RS00475 [Pcal_0089] or PCAL_RS00695 [Pcal_0133] or PCAL_RS04855 [Pcal_0914] or PCAL_RS05115 [Pcal_0962] or PCAL_RS08135 [Pcal_1536].
- H(+) + H2O + dioxygen + L-tyrosine zwitterion <=> H(+) + NH4(+) + 3-(4-hydroxyphenyl)pyruvate + hydrogen peroxide in the intracellular. L-Tyrosine:oxygen oxidoreductase (deaminating) (EC 1.4.3.2), encoded by PCAL_RS00475 [Pcal_0089] or PCAL_RS00695 [Pcal_0133] or PCAL_RS04855 [Pcal_0914] or PCAL_RS05115 [Pcal_0962] or PCAL_RS08135 [Pcal_1536].
- pyruvate + L-tyrosine zwitterion <=> 3-(4-hydroxyphenyl)pyruvate + L-alanine zwitterion in the intracellular. L-tyrosine:pyruvate aminotransferase (EC 2.6.1.58), encoded by PCAL_RS00475 [Pcal_0089] or PCAL_RS00695 [Pcal_0133] or PCAL_RS04855 [Pcal_0914] or PCAL_RS05115 [Pcal_0962] or PCAL_RS08135 [Pcal_1536].
- pyruvate + L-phenylalanine <=> keto-phenylpyruvate + L-alanine zwitterion in the intracellular. L-phenylalanine:pyruvate aminotransferase (EC 2.6.1.58), encoded by PCAL_RS00475 [Pcal_0089] or PCAL_RS00695 [Pcal_0133] or PCAL_RS04855 [Pcal_0914] or PCAL_RS05115 [Pcal_0962] or PCAL_RS08135 [Pcal_1536].
- 2-oxoglutarate + L-phenylalanine <=> keto-phenylpyruvate + L-glutamate in the intracellular. L-Phenylalanine:2-oxoglutarate aminotransferase (EC 2.6.1.1, 2.6.1.24, 2.6.1.42, 2.6.1.5, 2.6.1.57, 2.6.1.58, 2.6.1.60, 2.6.1.7, 2.6.1.9), encoded by PCAL_RS00475 [Pcal_0089] or PCAL_RS00695 [Pcal_0133] or PCAL_RS08135 [Pcal_1536] or PCAL_RS04855 [Pcal_0914] or PCAL_RS05115 [Pcal_0962] or MetaCyc_GIX2_934_MONOMER.
- H2O + L-tryptophan zwitterion <=> indole + L-serine in the intracellular. L-serine hydro-lyase (adding indole; L-tryptophan-forming) (EC 4.2.1.122, 4.2.1.20), encoded by PCAL_RS06390 [Pcal_1206] or PCAL_RS10690 [Pcal_2020] or trpA [Pcal_1211] or MetaCyc_GIX2_1236_MONOMER or MetaCyc_GIX2_1241_MONOMER or MetaCyc_GIX2_2068_MONOMER.
- H2O + D-erythrose 4-phosphate(2-) + phosphoenolpyruvate <=> 7-phospho-2-dehydro-3-deoxy-D-arabino-heptonate + phosphate in the intracellular. Phosphoenolpyruvate:D-erythrose-4-phosphate C-(1-carboxyvinyl)transferase (phosphate hydrolysing, 2-carboxy-2-oxoethyl-forming) (EC 2.5.1.54, 4.1.2.15), encoded by aroF [Pcal_0891] or MetaCyc_GIX2_911_MONOMER.
- (-)-3-dehydroquinate + phosphate <=> 7-phospho-2-dehydro-3-deoxy-D-arabino-heptonate in the intracellular. 2-Dehydro-3-deoxy-D-arabino-heptonate 7-phosphate phosphate-lyase (cyclyzing) (EC 4.2.3.4, 4.6.1.3), encoded by aroB [Pcal_0895] or MetaCyc_GIX2_583_MONOMER or MetaCyc_GIX2_915_MONOMER.
- anthranilate + 5-phosphoribosyl diphosphate <=> diphosphate(3-) + N-(5-phosphonato-beta-D-ribosyl)anthranilate in the intracellular. N-(5-Phospho-D-ribosyl)anthranilate:pyrophosphate phosphoribosyl-transferase (EC 2.4.2.18), encoded by trpD [Pcal_1208] or MetaCyc_GIX2_1238_MONOMER.
- N-(5-phosphonato-beta-D-ribosyl)anthranilate <=> 1-(2-carboxylatophenylamino)-1-deoxy-D-ribulose 5-phosphate(3-) in the intracellular. N-(5-Phospho-beta-D-ribosyl)anthranilate ketol-isomerase (EC 5.3.1.24), encoded by PCAL_RS06350 [Pcal_1199] or MetaCyc_GIX2_1229_MONOMER.
- H2O + 3-Dehydroshikimate <=> (-)-3-dehydroquinate in the intracellular. 3-Dehydroquinate hydro-lyase (EC 4.2.1.10), encoded by PCAL_RS04840 [Pcal_0911] or MetaCyc_GIX2_931_MONOMER.

Genes: PCAL_RS06390, trpA, PCAL_RS10690, MetaCyc_GIX2_1236_MONOMER, MetaCyc_GIX2_1241_MONOMER, MetaCyc_GIX2_2068_MONOMER, PCAL_RS04855, PCAL_RS05115, PCAL_RS00475, PCAL_RS00695, PCAL_RS08135, MetaCyc_GIX2_1695_MONOMER, MetaCyc_GIX2_934_MONOMER, aroF, MetaCyc_GIX2_911_MONOMER, aroC, MetaCyc_GIX2_899_MONOMER, PCAL_RS06425, MetaCyc_GIX2_1243_MONOMER, PCAL_RS06350, MetaCyc_GIX2_1229_MONOMER, trpD, MetaCyc_GIX2_1238_MONOMER, PCAL_RS04845, PCAL_RS06405, PCAL_RS06410, MetaCyc_GIX2_932_MONOMER, MetaCyc_GIX2_1239_MONOMER, MetaCyc_GIX2_1240_MONOMER, PCAL_RS00400, MetaCyc_GIX2_77_MONOMER, PCAL_RS04735, MetaCyc_GIX2_910_MONOMER, PCAL_RS04765, MetaCyc_GIX2_916_MONOMER, PCAL_RS04860, MetaCyc_GIX2_935_MONOMER, aroE, MetaCyc_GIX2_900_MONOMER, PCAL_RS04840, MetaCyc_GIX2_931_MONOMER, aroB, MetaCyc_GIX2_583_MONOMER, MetaCyc_GIX2_915_MONOMER